Organism: Desulfobacula toluolica Tol2. Proteins placed by automatic annotation (unreviewed entries).

Member: demethylmenaquinone methyltransferase (EC 2.1.1.163). Genes: ubiE (TOL2_C37070, K0NBT2)
  a 2-demethylmenaquinol + S-adenosyl-L-methionine = a menaquinol + S-adenosyl-L-homocysteine + H(+) [RHEA:42640]

Pathway: ubiquinone biosynthesis (cofactor biosynthesis) in Desulfobacula toluolica Tol2.
